SPL1 targets
Arabis alpina, PlantRegMap

Transcription factor gene: AALP_AA4G261500
Method: promoter scan with the factor's binding motif, no further support

Genes with the motif in their promoter (91):
AALP_AA1G005100, AALP_AA1G010200, AALP_AA1G054500, AALP_AA1G207700, AALP_AA1G233300, AALP_AA1G238400, AALP_AA1G252200, AALP_AA1G304800, AALP_AA1G320600, AALP_AA1G322700, AALP_AA1G325600, AALP_AA1G329600, AALP_AA1G344500, AALP_AA2G045900, AALP_AA2G052300, AALP_AA2G054700, AALP_AA2G082100, AALP_AA2G083900, AALP_AA2G091000, AALP_AA2G237000, AALP_AA3G015500, AALP_AA3G022100, AALP_AA3G044800, AALP_AA3G056200, AALP_AA3G056300,
AALP_AA3G172500, AALP_AA3G173100, AALP_AA3G256700, AALP_AA3G265400, AALP_AA3G292400, AALP_AA3G312000, AALP_AA3G317300, AALP_AA3G330700, AALP_AA3G332900, AALP_AA3G333400, AALP_AA3G337600, AALP_AA4G051100, AALP_AA4G067800, AALP_AA4G137400, AALP_AA5G074700, AALP_AA5G095600, AALP_AA5G106500, AALP_AA5G114700, AALP_AA5G128100, AALP_AA5G169400, AALP_AA5G250000, AALP_AA5G266100, AALP_AA5G269500, AALP_AA5G286400, AALP_AA6G039400,
AALP_AA6G054200, AALP_AA6G057700, AALP_AA6G089800, AALP_AA6G210600, AALP_AA6G237600, AALP_AA6G257600, AALP_AA6G272800, AALP_AA6G275700, AALP_AA6G293500, AALP_AA6G299300, AALP_AA6G341200, AALP_AA7G020600, AALP_AA7G208300, AALP_AA7G211000, AALP_AA7G265700, AALP_AA7G266900, AALP_AA7G272600, AALP_AA7G274400, AALP_AA8G080800, AALP_AA8G095200, AALP_AA8G116900, AALP_AA8G160000, AALP_AA8G257000, AALP_AA8G298500, AALP_AA8G351900,
AALP_AA8G384500, AALP_AA8G450900, AALP_AA8G486200, AALP_AAs42893U000200, AALP_AAs45999U001600, AALP_AAs46147U000300, AALP_AAs51720U000400, AALP_AAs55885U000100, AALP_AAs59235U000200, AALP_AAs61391U000100, AALP_AAs64007U000700, AALP_AAs65400U000600, AALP_AAs66747U000300, AALP_AAs70139U000100, AALP_AAs73343U000100, AALP_AAs74140U000100
